Carotenoid biosynthesis - Draconibacterium orientale
KEGG pathway dori00906
Organism: Draconibacterium orientale (Prokaryotes > Bacteria > Bacteroidota > Draconibacterium)
The steps and any description are KEGG's general ones. This genome's genes are matched to them by orthology.
Class: Metabolism > Metabolism of terpenoids and polyketides

Lycopene biosynthesis, geranylgeranyl-PP => lycopene (module M00097, complete in this genome)
1) Geranylgeranyl diphosphate => Prephytoene diphosphate. 2 Geranylgeranyl diphosphate <=> Diphosphate + Prephytoene diphosphate (R02065, EC 2.5.1.32). Catalysed by 15-cis-phytoene synthase: FH5T_13650.
2) Prephytoene diphosphate => 15-cis-Phytoene. Prephytoene diphosphate <=> Diphosphate + 15-cis-Phytoene (R04218, EC 2.5.1.32). Catalysed by 15-cis-phytoene synthase: FH5T_13650.
3) 15-cis-Phytoene => 15,9'-dicis-Phytofluene. Reaction R09653. No gene is listed for this step.
4) 15,9'-dicis-Phytofluene => 9,15,9'-tricis-zeta-Carotene. Reaction R09654. No gene is listed for this step.
5) 9,15,9'-tricis-zeta-Carotene => 9,9'-dicis-zeta-Carotene. Reaction R09655. No gene is listed for this step.
6) 9,9'-dicis-zeta-Carotene => 7,9,9'-tricis-Neurosporene. Reaction R09656. No gene is listed for this step.
7) 7,9,9'-tricis-Neurosporene => 7,9,7',9'-tetracis-Lycopene. Reaction R09658. No gene is listed for this step.
8) 7,9,7',9'-tetracis-Lycopene => Lycopene. Reaction R07512. No gene is listed for this step.
9) From the product of step 2: 15-cis-Phytoene => all-trans-Phytofluene. 15-cis-Phytoene + Acceptor <=> all-trans-Phytofluene + Reduced acceptor (R09692, EC 1.3.99.28, 1.3.99.29, 1.3.99.31). Catalysed by phytoene desaturase: FH5T_13610.
10) all-trans-Phytofluene => all-trans-zeta-Carotene. all-trans-Phytofluene + Acceptor <=> all-trans-zeta-Carotene + Reduced acceptor (R04787, EC 1.3.99.28, 1.3.99.29, 1.3.99.31). Catalysed by phytoene desaturase: FH5T_13610.
11) all-trans-zeta-Carotene => all-trans-Neurosporene. all-trans-zeta-Carotene + Reduced acceptor + Oxygen <=> all-trans-Neurosporene + 2 H2O + Acceptor (R04798, EC 1.3.99.26, 1.3.99.28, 1.3.99.31). Catalysed by phytoene desaturase: FH5T_13610.
12) all-trans-Neurosporene => Lycopene. all-trans-Neurosporene + Reduced acceptor + Oxygen <=> Lycopene + Acceptor + 2 H2O (R04800, EC 1.3.99.26, 1.3.99.31). Catalysed by phytoene desaturase: FH5T_13610.

Further reactions
  Prephytoene diphosphate => 15-cis-Phytoene. Prephytoene diphosphate <=> all-trans-Phytoene + Diphosphate (R07270, EC 2.5.1.32). Catalysed by 15-cis-phytoene synthase: FH5T_13650.

Modules complete in this genome
  Lycopene biosynthesis, geranylgeranyl-PP => lycopene (M00097)
